Heme biosynthesis in Lysobacter enzymogenes M497-1

Genome GCF_002355975.1 (Gammaproteobacteria); 12 of 14 orthologous groups present.

- GlnS, Glutamyl-tRNA synthetase (COG0008; EC 6.1.1.17): LEN_RS06135 (WP_096383148.1, 587 aa), LEN_RS15655 (WP_096383582.1, 313 aa), LEN_RS17770 (WP_096379428.1, 465 aa)
  tRNA(Glu) + L-glutamate + ATP = L-glutamyl-tRNA(Glu) + AMP + diphosphate
- HemA, Glutamyl-tRNA reductase (COG0373; EC 1.2.1.70): LEN_RS06490 (WP_074863168.1, 441 aa)
  (S)-4-amino-5-oxopentanoate + tRNA(Glu) + NADP(+) = L-glutamyl-tRNA(Glu) + NADPH + H(+)
- HemL, Glutamate-1-semialdehyde aminotransferase (COG0001; EC 5.4.3.8): LEN_RS20180 (WP_096380295.1, 427 aa)
  (S)-4-amino-5-oxopentanoate = 5-aminolevulinate
- HemB, Delta-aminolevulinic acid dehydratase (porphobilinogen synthase) (COG0113; EC 4.2.1.24): LEN_RS02130 (WP_096376471.1, 329 aa)
  2 5-aminolevulinate = porphobilinogen + 2 H2O + H(+)
- HemC, Porphobilinogen deaminase (COG0181; EC 2.5.1.61): LEN_RS03215 (WP_096376637.1, 313 aa)
  4 porphobilinogen + H2O = hydroxymethylbilane + 4 NH4(+)
- HemD, Uroporphyrinogen-III synthase (COG1587; EC 4.2.1.75): LEN_RS01985 (WP_232518388.1, 319 aa)
  hydroxymethylbilane = uroporphyrinogen III + H2O
- HemE, Uroporphyrinogen-III decarboxylase (COG0407; EC 4.1.1.37): LEN_RS18615 (WP_096379647.1, 358 aa)
  uroporphyrinogen III + 4 H(+) = coproporphyrinogen III + 4 CO2
- HemF, Coproporphyrinogen III oxidase, oxygen-dependent (COG0408; EC 1.3.3.3): LEN_RS22555 (WP_096383802.1, 304 aa)
  coproporphyrinogen III + O2 + 2 H(+) = protoporphyrinogen IX + 2 CO2 + 2 H2O
- HemN, Coproporphyrinogen III oxidase, SAM-dependent (COG0635; EC 1.3.98.3): LEN_RS03820 (WP_083382237.1, 449 aa), LEN_RS10705 (WP_096377753.1, 458 aa), LEN_RS20015 (WP_096380220.1, 397 aa)
  coproporphyrinogen III + 2 S-adenosyl-L-methionine = protoporphyrinogen IX + 2 5'-deoxyadenosine + 2 L-methionine + 2 CO2
- HemJ, Protoporphyrinogen oxidase HemJ (COG1981; EC 1.3.99.-): LEN_RS17355 (WP_096379333.1, 150 aa)
- HemH, Protoheme ferro-lyase (ferrochelatase) (COG0276; EC 4.99.1.1): LEN_RS01605 (WP_096382918.1, 336 aa)
- CysG2, Siroheme synthase (precorrin-2 oxidase/ferrochelatase domain) (COG1648; EC 1.3.1.76): LEN_RS18245 (WP_096379547.1, 478 aa)
  precorrin-2 + NAD(+) = sirohydrochlorin + NADH + 2 H(+)
Not found in this genome: FldA (COG0716), HemY (COG1232)
